Protein lipoylation via exogenous pathway in Hyphopichia burtonii NRRL Y-1933

Class: Protein modification. Proteins placed by automatic annotation (unreviewed entries).

Other members. Genes: HYPBUDRAFT_102843 (A0A1E4RRU3)
